Organism: Buceros rhinoceros silvestris. Proteins placed by automatic annotation (unreviewed entries).

Sub-pathway: creatine from L-arginine and glycine
Step 1 of 2: glycine amidinotransferase (EC 2.1.4.1). Genes: N320_12714 (A0A091HGS5)
  L-arginine + glycine = guanidinoacetate + L-ornithine [RHEA:13201]

Pathway: creatine biosynthesis (amine and polyamine biosynthesis) in Buceros rhinoceros silvestris.
